Glutathione biosynthesis in Channa argus

Class: Sulfur metabolism. Proteins placed by automatic annotation (unreviewed entries).

Sub-pathway: glutathione from L-cysteine and L-glutamate
Step 1 of 2: glutamate--cysteine ligase (EC 6.3.2.2). Genes: EXN66_Car001479 (A0A6G1R0K2)
  L-cysteine + L-glutamate + ATP = gamma-L-glutamyl-L-cysteine + ADP + phosphate + H(+) [RHEA:13285]
Step 2 of 2: glutathione synthase (EC 6.3.2.3). Genes: EXN66_Car012209 (A0A6G1Q1Q2)
  gamma-L-glutamyl-L-cysteine + glycine + ATP = glutathione + ADP + phosphate + H(+) [RHEA:13557]
  gamma-L-glutamyl-(2S)-2-aminobutanoate + glycine + ATP = ophthalmate + ADP + phosphate + H(+) [RHEA:72075]

Not placed at a step:
Other members. Genes: EXN66_Car006618 (A0A6G1PLC0)
